Organism: Homo sapiens

Predicted complexes listed under this subunit:
[this subunit], APEX2 [hu.MAP2, hu.MAP3]

Subunit: PROX1